Organism: Corynebacterium aurimucosum ATCC 700975. Proteins placed by automatic annotation (unreviewed entries).

Sub-pathway: 1,4-dihydroxy-2-naphthoate from chorismate
Step 2 of 7: 2-succinyl-5-enolpyruvyl-6-hydroxy-3-cyclohexene-1-carboxylic-acid synthase (EC 2.2.1.9). Genes: menD (cauri_0345, C3PKK8)
  isochorismate + 2-oxoglutarate + H(+) = 5-enolpyruvoyl-6-hydroxy-2-succinyl-cyclohex-3-ene-1-carboxylate + CO2 [RHEA:25593]
Step 4 of 7: o-succinylbenzoate synthase (EC 4.2.1.113). Genes: menC (cauri_0342, C3PKK5)
  (1R,6R)-6-hydroxy-2-succinyl-cyclohexa-2,4-diene-1-carboxylate = 2-succinylbenzoate + H2O [RHEA:10196]
Step 6 of 7: 1,4-dihydroxy-2-naphthoyl-CoA synthase (EC 4.1.3.36). Genes: menB (cauri_0338, C3PKK1)
  2-succinylbenzoyl-CoA + H(+) = 1,4-dihydroxy-2-naphthoyl-CoA + H2O [RHEA:26562]

Pathway: 1,4-dihydroxy-2-naphthoate biosynthesis (quinol/quinone metabolism) in Corynebacterium aurimucosum ATCC 700975.
